Lipoate biosynthesis in Leadbettera azotonutricia ZAS-9

Genome GCF_000214355.1 (Spirochaetota); 2 of 3 orthologous groups present.

- LipA, Lipoate synthase (COG0320; EC 2.8.1.8): TREAZ_RS06610 (WP_015711051.1, 282 aa)
  [[Fe-S] cluster scaffold protein carrying a second [4Fe-4S](2+) cluster] + N(6)-octanoyl-L-lysyl-[protein] + 2 oxidized [2Fe-2S]-[ferredoxin] + 2 S-adenosyl-L-methionine + 4 H(+) = [[Fe-S] cluster scaffold protein] + N(6)-[(R)-dihydrolipoyl]-L-lysyl-[protein] + 4 Fe(3+) + 2 hydrogen sulfide + 2 5'-deoxyadenosine + 2 L-methionine + 2 reduced [2Fe-2S]-[ferredoxin]
- LplA, Lipoate-protein ligase A (COG0095; EC 6.3.1.20): TREAZ_RS06620 (WP_015711052.1, 259 aa)
  L-lysyl-[lipoyl-carrier protein] + (R)-lipoate + ATP = N(6)-[(R)-lipoyl]-L-lysyl-[lipoyl-carrier protein] + AMP + diphosphate + H(+)
Not found in this genome: LipB (COG0321)
